Organism: Hordeum vulgare
Source: MapMan bin assignment (PLAZA 5.0)

Genes assigned to this bin (1):
- Horvu_MOREX_6H01G179900

MapMan bin: Protein homeostasis > ubiquitin-proteasome system > ubiquitin-fold protein deconjugation > ubiquitin deconjugation > OTU deubiquitinase activities > deubiquitinase (OTU2)
Identifier: 19.2.3.1.2.2
Parent bin: Protein homeostasis > ubiquitin-proteasome system > ubiquitin-fold protein deconjugation > ubiquitin deconjugation > OTU deubiquitinase activities
